# DNA damage response > base excision repair (BER) > apurinic/apyrimidinic (AP) endonuclease activities > AP-endonuclease (APE2)

Organism: Malus domestica
Source: MapMan bin assignment (PLAZA 5.0)

Genes assigned to this bin (2):
- MD02G1131900
- MD15G1244800

Identifier: 14.5.10.2
Parent bin: DNA damage response > base excision repair (BER) > apurinic/apyrimidinic (AP) endonuclease activities
